Worm-GEM: Pentose and glucuronate interconversions
Organism: Caenorhabditis elegans
15 reactions and 8 genes.

1. xylitol:NADP+ oxidoreductase (MAR04592), EC 1.1.1.21
   D-xylose + H+ + NADPH <=> NADP+ + xylitol  (cytosol)
   Genes: Y39G8B.1

2. xylitol:NAD oxidoreductase (MAR04591), EC 1.1.1.15
   NAD+ + xylitol => H+ + L-xylulose + NADH  (cytosol)
   Evidence: PMID 13373783

3. Xylitol:NADP+ 4-oxidoreductase (L-xylulose-forming) (MAR04590), EC 1.1.1.10
   H+ + L-xylulose + NADPH => NADP+ + xylitol  (cytosol)
   Genes: dhs-21
   Evidence: PMID 28341, 4397414, 6821187

4. xylitol:NAD+ 2-oxidoreductase (D-xylulose-forming) (MAR04593), EC 1.1.1.9
   NAD+ + xylitol => D-xylulose + H+ + NADH  (cytosol)
   Genes: R04B5.5 or R04B5.6

5. ATP:D-xylulose 5-phosphotransferase (MAR04595), EC 2.7.1.17
   ADP + D-xylulose-5-phosphate + H+ <=> ATP + D-xylulose  (cytosol)
   Genes: R08D7.7

6. L-arabinitol:NAD+ 4-oxidoreductase (L-xylulose-forming) (MAR08342)
   H+ + L-xylulose + NADH <=> L-arabitol + NAD+  (cytosol)

7. 3-Dehydro-L-gulonate carboxy-lyase (MAR08353)
   3-dehydro-L-gulonate + H+ <=> CO2 + L-xylulose  (cytosol)

8. L-Arabitol:NADP+ 1-oxidoreductase (MAR08341), EC 1.1.1.21, 1.1.1.2
   H+ + L-arabinose + NADPH => L-arabitol + NADP+  (cytosol)
   Genes: Y39G8B.1

9. L-gulonate:NADP+ 6-oxidoreductase (MAR08344), EC 1.1.1.19, 1.1.1.2
   glucuronate + H+ + NADPH <=> L-gulonate + NADP+  (endoplasmic reticulum)
   Genes: Y39G8B.1

10. L-Gulonate:NAD+ 3-oxidoreductase (MAR08352), EC 1.1.1.45
   3-dehydro-L-gulonate + H+ + NADH <=> L-gulonate + NAD+  (cytosol)
   Genes: Y71F9B.9

11. L-gulonate:NADP+ 6-oxidoreductase (MAR06537), EC 1.1.1.2
   glucuronate + H+ + NADPH <=> L-gulonate + NADP+  (cytosol)
   Genes: Y39G8B.1
   Evidence: PMID 1748675

12. ATP:D-ribulose 5-phosphotransferase (MAR08726), EC 2.7.1.15
   ATP + D-ribulose => ADP + H+ + ribulose-5-phosphate  (cytosol)
   Genes: F07A11.5

13. ALG5 dolichyl-phosphate beta-glucosyltransferase (UDP-glucuronate) (MAR08727), EC 2.4.1.117
   H2O + UDP-glucuronate => D-glucuronate 1-phosphate + 2 H+ + UMP  (cytosol)
   Genes: algn-5

14. D-glucuronate 1-phosphate hydrolysis (MAR08728)
   D-glucuronate 1-phosphate + H2O => glucuronate + Pi  (cytosol)

15. UDP-glucuronate glucuronohydrolase (MAR08729), EC 4.1.1.35
   H2O + UDP-glucuronate => glucuronate + H+ + UDP  (cytosol)

Genes: dhs-21, Y39G8B.1, R04B5.5, R04B5.6, R08D7.7, Y71F9B.9, F07A11.5, algn-5